Terpenoid backbone biosynthesis in Paraburkholderia fungorum
Subsystem of Paraburkholderia_fungorum_MAG_07_testmultiplegenomes (TheMEMOLab/SalmonMicrobialGenomeAtlas_SMGA), a genome-scale metabolic model of Paraburkholderia fungorum. It holds 17 reactions and 15 genes.

reaction | equation | compartment | EC | gene rule | PMID
DXPS: 1-deoxy-D-xylulose 5-phosphate synthase | Glyceraldehyde 3-phosphate + proton + Pyruvate → Carbon dioxide + 1-deoxy-D-xylulose 5-phosphate | cytosol | 2.2.1.7 | Paraburkholderia_fungorum_MAG_07__testmultiplegenomes.RAST.CDS.2374 | -
DXPRIr: 1-deoxy-D-xylulose reductoisomerase, reversible | 1-deoxy-D-xylulose 5-phosphate + proton + Nicotinamide adenine dinucleotide phosphate - reduced ⇌ 2-C-methyl-D-erythritol 4-phosphate + Nicotinamide adenine dinucleotide phosphate | cytosol | - | Paraburkholderia_fungorum_MAG_07__testmultiplegenomes.RAST.CDS.2166 | -
MEPCT: 2-C-methyl-D-erythritol 4-phosphate cytidylyltransferase | 2-C-methyl-D-erythritol 4-phosphate + CTP + proton → 4-(cytidine 5-diphospho)-2-C-methyl-D-erythritol + Diphosphate | cytosol | 2.7.7.60 | Paraburkholderia_fungorum_MAG_07__testmultiplegenomes.RAST.CDS.7966 | -
CDPMEK: 4-(cytidine 5-diphospho)-2-C-methyl-D-erythritol kinase | 4-(cytidine 5-diphospho)-2-C-methyl-D-erythritol + ATP → 2-phospho-4-(cytidine 5-diphospho)-2-C-methyl-D-erythritol + ADP + proton | cytosol | 2.7.1.148 | Paraburkholderia_fungorum_MAG_07__testmultiplegenomes.RAST.CDS.5758 | -
MECDPS: 2-C-methyl-D-erythritol 2,4-cyclodiphosphate synthase | 2-phospho-4-(cytidine 5-diphospho)-2-C-methyl-D-erythritol → 2-C-methyl-D-erythritol 2,4-cyclodiphosphate + CMP | cytosol | 4.6.1.12 | Paraburkholderia_fungorum_MAG_07__testmultiplegenomes.RAST.CDS.7965 | -
MECDPDH2: 2C-methyl-D-erythritol 2,4 cyclodiphosphate dehydratase | 2-C-methyl-D-erythritol 2,4-cyclodiphosphate + Nicotinamide adenine dinucleotide - reduced → 1-hydroxy-2-methyl-2-(E)-butenyl 4-diphosphate + Water + Nicotinamide adenine dinucleotide | cytosol | - | - | -
DMPPS: 1-hydroxy-2-methyl-2-(E)-butenyl 4-diphosphate reductase (dmpp) | 1-hydroxy-2-methyl-2-(E)-butenyl 4-diphosphate + proton + Nicotinamide adenine dinucleotide - reduced → Dimethylallyl diphosphate + Water + Nicotinamide adenine dinucleotide | cytosol | 1.17.1.2 | Paraburkholderia_fungorum_MAG_07__testmultiplegenomes.RAST.CDS.7053 or Paraburkholderia_fungorum_MAG_07__testmultiplegenomes.RAST.CDS.7179 | -
IPDPS2: isopentenyl-diphosphateNAD(P)+ oxidoreductase | 1-hydroxy-2-methyl-2-(E)-butenyl 4-diphosphate + proton + Nicotinamide adenine dinucleotide phosphate - reduced → Water + Isopentenyl diphosphate + Nicotinamide adenine dinucleotide phosphate | cytosol | - | Paraburkholderia_fungorum_MAG_07__testmultiplegenomes.RAST.CDS.7179 or Paraburkholderia_fungorum_MAG_07__testmultiplegenomes.RAST.CDS.7053 | -
GGTT: geranylgeranyltranstransferase | 2-trans,6-trans,10-trans-geranylgeranyl diphosphate(3-) + Isopentenyl diphosphate → all-trans-Pentaprenyl diphosphate + Diphosphate | cytosol | 2.5.1.81 | Paraburkholderia_fungorum_MAG_07__testmultiplegenomes.RAST.CDS.6245 | -
PPTT: trans-pentaprenyltranstransferase | Isopentenyl diphosphate + all-trans-Pentaprenyl diphosphate → all-trans-Hexaprenyl diphosphate + Diphosphate | cytosol | 2.5.1.- | Paraburkholderia_fungorum_MAG_07__testmultiplegenomes.RAST.CDS.6245 | -
HEXTT: trans-hexaprenyltranstransferase | all-trans-Hexaprenyl diphosphate + Isopentenyl diphosphate → all-trans-Heptaprenyl diphosphate + Diphosphate | cytosol | 2.5.1.- | Paraburkholderia_fungorum_MAG_07__testmultiplegenomes.RAST.CDS.6245 | -
IPDPUPT: di-trans,poly-cis-Decaprenyl-diphosphate:isopentenyl-diphosphate | 7 Isopentenyl diphosphate + trans,trans,cis-Geranylgeranyl diphosphate → 7 Diphosphate + Undecaprenyl diphosphate | cytosol | - | - | -
DXYLK: 1-Deoxy-D-xylulose kinase | ATP + 1-deoxy-D-xylulose → ADP + 1-deoxy-D-xylulose 5-phosphate + proton | cytosol | 2.7.1 | Paraburkholderia_fungorum_MAG_07__testmultiplegenomes.RAST.CDS.3336 or Paraburkholderia_fungorum_MAG_07__testmultiplegenomes.RAST.CDS.3329 or Paraburkholderia_fungorum_MAG_07__testmultiplegenomes.RAST.CDS.3316 or Paraburkholderia_fungorum_MAG_07__testmultiplegenomes.RAST.CDS.7896 | -
GGT: geranylgeranyltransferase | 2 2-trans,6-trans,10-trans-geranylgeranyl diphosphate(3-) ⇌ Prephytoene diphosphate + Diphosphate | cytosol | - | Paraburkholderia_fungorum_MAG_07__testmultiplegenomes.RAST.CDS.7958 or Paraburkholderia_fungorum_MAG_07__testmultiplegenomes.RAST.CDS.7170 | -
PPHTDK: geranylgeranyltransferase | Prephytoene diphosphate ⇌ Phytoene + Diphosphate | cytosol | - | Paraburkholderia_fungorum_MAG_07__testmultiplegenomes.RAST.CDS.7170 or Paraburkholderia_fungorum_MAG_07__testmultiplegenomes.RAST.CDS.7958 | -
PPHTDT: geranylgeranyltransferase | Prephytoene diphosphate ⇌ 15-cis-Phytoene + Diphosphate | cytosol | - | Paraburkholderia_fungorum_MAG_07__testmultiplegenomes.RAST.CDS.7958 or Paraburkholderia_fungorum_MAG_07__testmultiplegenomes.RAST.CDS.7170 | -
SDPNPT: solanesyl-diphosphate:4-hydroxybenzoate nonaprenyltransferase | 4-hydroxybenzoate + all-trans-Nonaprenyl diphosphate; solanesyl diphosphate ⇌ Nonaprenyl-4-hydroxybenzoate + Diphosphate | cytosol | - | Paraburkholderia_fungorum_MAG_07__testmultiplegenomes.RAST.CDS.5956 | -

Genes: Paraburkholderia_fungorum_MAG_07__testmultiplegenomes.RAST.CDS.5758, Paraburkholderia_fungorum_MAG_07__testmultiplegenomes.RAST.CDS.7053, Paraburkholderia_fungorum_MAG_07__testmultiplegenomes.RAST.CDS.7179, Paraburkholderia_fungorum_MAG_07__testmultiplegenomes.RAST.CDS.2166, Paraburkholderia_fungorum_MAG_07__testmultiplegenomes.RAST.CDS.2374, Paraburkholderia_fungorum_MAG_07__testmultiplegenomes.RAST.CDS.3336, Paraburkholderia_fungorum_MAG_07__testmultiplegenomes.RAST.CDS.3329, Paraburkholderia_fungorum_MAG_07__testmultiplegenomes.RAST.CDS.3316, Paraburkholderia_fungorum_MAG_07__testmultiplegenomes.RAST.CDS.7896, Paraburkholderia_fungorum_MAG_07__testmultiplegenomes.RAST.CDS.7958, Paraburkholderia_fungorum_MAG_07__testmultiplegenomes.RAST.CDS.7170, Paraburkholderia_fungorum_MAG_07__testmultiplegenomes.RAST.CDS.6245, Paraburkholderia_fungorum_MAG_07__testmultiplegenomes.RAST.CDS.7965, Paraburkholderia_fungorum_MAG_07__testmultiplegenomes.RAST.CDS.7966, Paraburkholderia_fungorum_MAG_07__testmultiplegenomes.RAST.CDS.5956